DUMP biosynthesis in Notodromas monacha

Class: Pyrimidine metabolism. Proteins placed by automatic annotation (unreviewed entries).

Sub-pathway: dUMP from dCTP (dUTP route)
Step 2 of 2: dUTP diphosphatase (EC 3.6.1.23). Genes: NMOB1V02_LOCUS12554 (A0A7R9C1D4)
  dUTP + H2O = dUMP + diphosphate + H(+) [RHEA:10248]
